A KEGG organism pathway
Organism: Nautilia profundicola (Prokaryotes > Bacteria > Campylobacterota > Nautilia)
Projected from a reference pathway through KEGG orthologs, so not all of it need apply to this organism.

Reactions:
  L-Leucine <=> 4-Methyl-2-oxopentanoate. L-Leucine + 2-Oxoglutarate <=> 4-Methyl-2-oxopentanoate + L-Glutamate (R01090, EC 2.6.1.42). Catalysed by branched-chain amino acid aminotransferase: ilvE (NAMH_1559).
  Enzyme N6-(dihydrolipoyl)lysine => Enzyme N6-(lipoyl)lysine. Enzyme N6-(dihydrolipoyl)lysine + NAD+ <=> Enzyme N6-(lipoyl)lysine + NADH + H+ (R07618, EC 1.8.1.4). Catalysed by dihydrolipoyl dehydrogenase: gidA (NAMH_0769).
  L-Valine <=> 3-Methyl-2-oxobutanoic acid. L-Valine + 2-Oxoglutarate <=> 3-Methyl-2-oxobutanoic acid + L-Glutamate (R01214, EC 2.6.1.42). Catalysed by branched-chain amino acid aminotransferase: ilvE.
  L-Isoleucine <=> (S)-3-Methyl-2-oxopentanoic acid. L-Isoleucine + 2-Oxoglutarate <=> (S)-3-Methyl-2-oxopentanoic acid + L-Glutamate (R02199, EC 2.6.1.42). Catalysed by branched-chain amino acid aminotransferase: ilvE.

The pathway described above: Valine, leucine and isoleucine degradation - Nautilia profundicola
KEGG pathway nam00280
Class: Metabolism > Amino acid metabolism
